Tricarboxylic acid cycle in Enteroscipio rubneri

Class: Carbohydrate metabolism. Proteins placed by automatic annotation (unreviewed entries).

Sub-pathway: isocitrate from oxaloacetate
Step 1 of 2: citrate synthase (unknown stereospecificity) (EC 2.3.3.16); citrate (Si)-synthase (EC 2.3.3.1). Genes: C2L71_07760 (A0A2K2UBE3)
  oxaloacetate + acetyl-CoA + H2O = citrate + CoA + H(+) [RHEA:16845]
